L-lysine degradation via saccharopine pathway in Shimia gijangensis

Class: Amino-acid degradation. Proteins placed by automatic annotation (unreviewed entries).

Sub-pathway: glutaryl-CoA from L-lysine
Step 6 of 6: dihydrolipoyllysine-residue succinyltransferase (EC 2.3.1.61). Genes: SAMN05444000_10488 (A0A1M6FJ87)
  N(6)-[(R)-dihydrolipoyl]-L-lysyl-[protein] + succinyl-CoA = N(6)-[(R)-S(8)-succinyldihydrolipoyl]-L-lysyl-[protein] + CoA [RHEA:15213]
